MapMan bin: Protein homeostasis > ubiquitin-proteasome system > 26S proteasome > 20S core particle
Species: Arabidopsis thaliana
Database: MapMan bin assignment (MapMan store resource 532)
Identifier: 19.2.5.1
Parent bin: Protein homeostasis > ubiquitin-proteasome system > 26S proteasome
Child terms with annotated genes: Protein homeostasis > ubiquitin-proteasome system > 26S proteasome > 20S core particle > alpha-type components (12); Protein homeostasis > ubiquitin-proteasome system > 26S proteasome > 20S core particle > beta-type components (11); Protein homeostasis > ubiquitin-proteasome system > 26S proteasome > 20S core particle > assembly (9)

Protein homeostasis > ubiquitin-proteasome system > 26S proteasome > 20S core particle > alpha-type components (12):
AT1G79210 PAA1 PAA2 PAB1 PAC1 PAD1 PAD2 PAE1 PAE2 PAF1 PAF2 PAG1

Protein homeostasis > ubiquitin-proteasome system > 26S proteasome > 20S core particle > beta-type components (11):
- AT3G26340 (N-terminal nucleophile aminohydrolases (Ntn hydrolases) superfamily protein)
- PBA1 (N-terminal nucleophile aminohydrolases (Ntn hydrolases) superfamily protein)
- PBC1 (proteasome beta subunit C1)
- PBD2 (20S proteasome beta subunit D2)
- PBC2 (20S proteasome beta subunit C2)
- PBF1 (N-terminal nucleophile aminohydrolases (Ntn hydrolases) superfamily protein)
- PBE1 (20S proteasome beta subunit E1)
- PBG1 (20S proteasome beta subunit G1)
- PBB2 (20S proteasome beta subunit PBB2)
- PBB1 (N-terminal nucleophile aminohydrolases (Ntn hydrolases) superfamily protein)
- PBD1 (20S proteasome beta subunit D1)

Protein homeostasis > ubiquitin-proteasome system > 26S proteasome > 20S core particle > assembly (9):
- AT1G48170 (proteasome assembly chaperone)
- AT1G62920 (proteasome maturation factor)
- APE1 (acclimation of photosynthesis to environment)
- PA200 (proteasome activating protein 200)
- AT3G25545 (trigger factor)
- AT1G67250 (Proteasome maturation factor UMP1)
- AT5G14710 (proteasome assembly chaperone-like protein)
- AT3G18940 (clast3-like protein)
- AT5G38650 (Proteasome maturation factor UMP1)
